Tetrahydrobiopterin metabolism in Anaeroglobus geminatus F0357
Subsystem of AGORA2 Anaeroglobus geminatus F0357, a genome-scale metabolic model of Anaeroglobus geminatus F0357, version 2.01. It holds 3 reactions and 2 genes.

- 6,7-dihydrobiopterin + H+ + NADH → NAD+ + 5,6,7,8-tetrahydrobiopterin in the cytosol. 6, 7-Dihydropteridine Reductase (EC 1.5.1.34), encoded by HMPREF0080_RS01225. MetaNetX MNXR97436.
- GTP + H2O → 7,8-dihydroneopterin 3-triphosphate(4-) + Formate + H+ in the cytosol. GTP Cyclohydrolase I (EC 3.5.4.16), encoded by HMPREF0080_RS04250. Rhea 17476; KEGG R00424; MetaNetX MNXR100453.
- 6,7-dihydrobiopterin + H+ + NADPH → NADP+ + 5,6,7,8-tetrahydrobiopterin in the cytosol. NADPH:6, 7-Dihydropteridine Oxidoreductase Ec:1.5.1.34, encoded by HMPREF0080_RS01225. MetaNetX MNXR105334.

Genes: HMPREF0080_RS01225, HMPREF0080_RS04250